Phosphatidylglycerol biosynthesis in Lactiplantibacillus mudanjiangensis

Class: Phospholipid metabolism. Proteins placed by automatic annotation (unreviewed entries).

Sub-pathway: phosphatidylglycerol from CDP-diacylglycerol
Step 1 of 2: CDP-diacylglycerol--glycerol-3-phosphate 1-phosphatidyltransferase (EC 2.7.8.5). Genes: MUDAN_MDHGFNIF_01496 (A0A660E5B1)
  a CDP-1,2-diacyl-sn-glycerol + sn-glycerol 3-phosphate = a 1,2-diacyl-sn-glycero-3-phospho-(1'-sn-glycero-3'-phosphate) + CMP + H(+) [RHEA:12593]
